Organism: Dethiosulfovibrio salsuginis. Proteins placed by automatic annotation (unreviewed entries).

Sub-pathway: L-homocysteine from S-adenosyl-L-homocysteine
Step 1 of 1: adenosylhomocysteinase (EC 3.13.2.1). Genes: ahcY (SAMN06275492_10124, A0A1X7I2D3)
  S-adenosyl-L-homocysteine + H2O = L-homocysteine + adenosine [RHEA:21708]

Pathway: L-homocysteine biosynthesis (amino-acid biosynthesis) in Dethiosulfovibrio salsuginis.
